Solute transport > carrier-mediated transport > MFS superfamily > DHA-1 family
Durio zibethinus, MapMan bin assignment (PLAZA 5.0)

Identifier: 24.2.2.2
Parent bin: Solute transport > carrier-mediated transport > MFS superfamily
Child terms with annotated genes: Solute transport > carrier-mediated transport > MFS superfamily > DHA-1 family > metal chelator transporter (ZIF/TOM) (4); Solute transport > carrier-mediated transport > MFS superfamily > DHA-1 family > metal chelator transporter (TCR) (4); Solute transport > carrier-mediated transport > MFS superfamily > DHA-1 family > phosphate transporter (PHT5) (4)

Solute transport > carrier-mediated transport > MFS superfamily > DHA-1 family > metal chelator transporter (ZIF/TOM) (4):
Duzib170G1065, Duzib114G0834, Duzib068G0155, Duzib106G0227

Solute transport > carrier-mediated transport > MFS superfamily > DHA-1 family > metal chelator transporter (TCR) (4):
Duzib248G1057, Duzib132G0281, Duzib041G0386, Duzib116G0779

Solute transport > carrier-mediated transport > MFS superfamily > DHA-1 family > phosphate transporter (PHT5) (4):
Duzib205G1438, Duzib068G1157, Duzib138G1392, Duzib084G0740
